Organism: Comamonas terrigena. Proteins placed by automatic annotation (unreviewed entries).

Sub-pathway: L-ornithine and urea from L-arginine
Step 1 of 1: arginase (EC 3.5.3.1). Genes: rocF (CRM82_10565, A0A2A7V091)
  L-arginine + H2O = urea + L-ornithine [RHEA:20569]

Pathway: urea cycle (nitrogen metabolism) in Comamonas terrigena.
